Zfp72
Organism: Mus musculus (translated from human by orthology)
Evidence: text mining, prediction, high-throughput screens or automatic expansion of pathway diagrams; not curated as such by hand
Identifier: Q0VFY0

Text-mined or predicted regulation:
- Transcription factors without a cited paper, each regulates transcription of Zfp72: Ep300 [ENCODE-distal]; Esr1, Fos, Foxa1 [PAZAR, DoRothEA confidence D]